A KEGG organism pathway
Organism: Thalassoporum mexicanum (Prokaryotes > Bacteria > Cyanobacteriota > Thalassoporum)
Genes are placed on KEGG's reference pathway by orthology. The organism may not use every step.

Reaction sequence 1:
(1) L-Serine <=> O-Acetyl-L-serine. L-Serine + Acetyl-CoA <=> O-Acetyl-L-serine + CoA (R00586, EC 2.3.1.30). Catalysed by serine O-acetyltransferase: Pse7367_1125, Pse7367_2743.
(2) O-Acetyl-L-serine + Hydrogen sulfide => L-Cysteine. O-Acetyl-L-serine + Hydrogen sulfide <=> L-Cysteine + Acetate (R00897, EC 2.5.1.47). Catalysed by cysteine synthase: Pse7367_0421, Pse7367_1774.

Reaction sequence 2 (genes listed for only part of it):
(1) L-Aspartate => 4-Phospho-L-aspartate. ATP + L-Aspartate <=> ADP + 4-Phospho-L-aspartate (R00480, EC 2.7.2.4). Catalysed by aspartate kinase: Pse7367_0517.
(2) 4-Phospho-L-aspartate => L-Aspartate 4-semialdehyde. L-Aspartate 4-semialdehyde + Orthophosphate + NADP+ <=> 4-Phospho-L-aspartate + NADPH + H+ (R02291, EC 1.2.1.11). Catalysed by aspartate-semialdehyde dehydrogenase: Pse7367_2739.
(3) L-Aspartate 4-semialdehyde <=> L-Homoserine. L-Homoserine + NAD+ <=> L-Aspartate 4-semialdehyde + NADH + H+ (R01773, EC 1.1.1.3). Catalysed by homoserine dehydrogenase: Pse7367_1198. Alternatively: L-Homoserine + NADP+ <=> L-Aspartate 4-semialdehyde + NADPH + H+ (R01775, EC 1.1.1.3). Catalysed by homoserine dehydrogenase: Pse7367_1198.
(4) L-Homoserine <=> O-Succinyl-L-homoserine. Reaction R01777. No gene is listed for this step.
(5) O-Succinyl-L-homoserine => L-Cystathionine. Reaction R03260. No gene is listed for this step.
(6) From the product of step 3: L-Homoserine => O-Phospho-L-homoserine. ATP + L-Homoserine <=> ADP + O-Phospho-L-homoserine (R01771, EC 2.7.1.39). Catalysed by homoserine kinase: Pse7367_2211.
(7) O-Phospho-L-homoserine => L-Cystathionine. Reaction R13363. No gene is listed for this step.
(8) L-Cystathionine => L-Homocysteine. Reaction R01286. No gene is listed for this step.
(9) L-Homocysteine => L-Methionine. 5-Methyltetrahydrofolate + L-Homocysteine <=> Tetrahydrofolate + L-Methionine (R00946, EC 2.1.1.13). Catalysed by 5-methyltetrahydrofolate--homocysteine methyltransferase: Pse7367_1002.

Reaction sequence 3 (genes listed for only part of it):
(1) L-Methionine => S-Adenosyl-L-methionine. Orthophosphate + Diphosphate + S-Adenosyl-L-methionine <=> ATP + L-Methionine + H2O (R00177, EC 2.5.1.6). Catalysed by S-adenosylmethionine synthetase: Pse7367_1033.
(2) S-Adenosyl-L-methionine => S-Adenosyl-L-homocysteine. S-Adenosyl-L-methionine + DNA cytosine <=> S-Adenosyl-L-homocysteine + 5-Methylcytosine in DNA (R04858, EC 2.1.1.37). Catalysed by DNA (cytosine-5)-methyltransferase 1: Pse7367_3692, Pse7367_3728.
(3) S-Adenosyl-L-homocysteine => L-Homocysteine. S-Adenosyl-L-homocysteine + H2O <=> Adenosine + L-Homocysteine (R00192, EC 3.13.2.1). Catalysed by adenosylhomocysteinase: Pse7367_0945.
(4) L-Serine + L-Homocysteine => L-Cystathionine. Reaction R01290. No gene is listed for this step.

Further reactions:
  S-Adenosyl-L-methionine => S-Adenosylmethioninamine. S-Adenosyl-L-methionine + H+ <=> S-Adenosylmethioninamine + CO2 (R00178, EC 4.1.1.50). Catalysed by S-adenosylmethionine decarboxylase: Pse7367_2517.
  S-Adenosylmethioninamine => 5'-Methylthioadenosine. S-Adenosylmethioninamine + Putrescine <=> 5'-Methylthioadenosine + Spermidine (R01920, EC 2.5.1.16). Catalysed by spermidine synthase: Pse7367_2516, Pse7367_3090.
  5'-Methylthioadenosine => S-Methyl-5-thio-D-ribose 1-phosphate. 5'-Methylthioadenosine + Orthophosphate <=> Adenine + S-Methyl-5-thio-D-ribose 1-phosphate (R01402, EC 2.4.2.28). Catalysed by 5'-methylthioadenosine phosphorylase: Pse7367_3555; purine-nucleoside/S-methyl-5'-thioadenosine phosphorylase / adenosine deaminase: Pse7367_2782.
  L-Aspartate 4-semialdehyde => L-Homocysteine. Hydrogen sulfide + L-Aspartate 4-semialdehyde + 2 Reduced ferredoxin + 2 H+ <=> L-Homocysteine + H2O + 2 Oxidized ferredoxin (R12505, EC 2.8.1.16). Catalysed by L-aspartate semialdehyde sulfurtransferase: Pse7367_2607; L-aspartate semialdehyde sulfurtransferase ferredoxin: Pse7367_1364.
  2-Oxobutanoate <=> (S)-2-Aminobutanoate. (S)-2-Aminobutanoate + 2-Oxoglutarate <=> 2-Oxobutanoate + L-Glutamate (R10991, EC 2.6.1.42). Catalysed by branched-chain amino acid aminotransferase: Pse7367_1787.
  gamma-L-Glutamyl-L-2-aminobutyrate => Ophthalmate. ATP + gamma-L-Glutamyl-L-2-aminobutyrate + Glycine <=> ADP + Orthophosphate + Ophthalmate (R10994, EC 6.3.2.3). Catalysed by glutathione synthase: Pse7367_3280.
  3-Sulfino-L-alanine => 3-Sulfinylpyruvate. 3-Sulfino-L-alanine + 2-Oxoglutarate <=> 3-Sulfinylpyruvate + L-Glutamate (R02619, EC 2.6.1.1). Catalysed by aspartate aminotransferase: Pse7367_0814.
  Mercaptopyruvate => 3-Mercaptolactate. 3-Mercaptolactate + NAD+ <=> Mercaptopyruvate + NADH + H+ (R03104, EC 1.1.1.27). Catalysed by L-lactate dehydrogenase: Pse7367_2628.
  Mercaptopyruvate => Pyruvate. Mercaptopyruvate + Thioredoxin <=> Hydrogen sulfide + Pyruvate + Thioredoxin disulfide (R03105, EC 2.8.1.2). Catalysed by thiosulfate/3-mercaptopyruvate sulfurtransferase: Pse7367_2788, Pse7367_3586, Pse7367_3673.
  L-Cysteine <=> Mercaptopyruvate. L-Cysteine + 2-Oxoglutarate <=> Mercaptopyruvate + Glutamate (R00896, EC 2.6.1.1). Catalysed by aspartate aminotransferase: Pse7367_0814.
  L-Cysteate <=> 3-Sulfopyruvate. L-Cysteate + 2-Oxoglutarate <=> 3-Sulfopyruvate + L-Glutamate (R02433, EC 2.6.1.1). Catalysed by aspartate aminotransferase: Pse7367_0814.
  3-Phosphonooxypyruvate <=> 3-Phospho-D-glycerate. 3-Phospho-D-glycerate + NAD+ <=> 3-Phosphonooxypyruvate + NADH + H+ (R01513, EC 1.1.1.95). Catalysed by D-3-phosphoglycerate dehydrogenase / 2-oxoglutarate reductase: Pse7367_2029.
  O-Phospho-L-serine => L-Cysteine. O-Phospho-L-serine + Hydrogen sulfide <=> L-Cysteine + Orthophosphate (R07274, EC 2.5.1.47). Catalysed by cysteine synthase: Pse7367_0421, Pse7367_1774.
  (2R)-3-Sulfolactate <=> 3-Sulfopyruvate. (2R)-3-Sulfolactate + NAD+ <=> 3-Sulfopyruvate + NADH + H+ (R07136, EC 1.1.1.37). Catalysed by malate dehydrogenase: Pse7367_0256.

Compounds on the reference map, across all species:
S-Adenosyl-L-methionine; S-Adenosyl-L-homocysteine; Pyruvate; L-Alanine; L-Aspartate; Glutathione; Sulfate; L-Serine; L-Methionine; Sulfite; L-Cysteine; 2-Oxobutanoate; L-Homocysteine; 5'-Methylthioadenosine; 3-Phospho-D-glycerate; L-Homoserine; Hydrogen sulfide; Methanethiol; L-Aspartate 4-semialdehyde; L-Cystine; L-Cysteate; 3-Sulfino-L-alanine; D-Cysteine; Mercaptopyruvate; O-Acetyl-L-serine; O-Phospho-L-serine; O-Acetyl-L-homoserine; O-Succinyl-L-homoserine; S-Adenosylmethioninamine; 4-Methylthio-2-oxobutanoic acid; 1-Aminocyclopropane-1-carboxylate; L-Homocystine; Thiocysteine; Dehydroalanine; L-Cystathionine; (S)-2-Aminobutanoate; L-Methionine S-oxide; 4-Phospho-L-aspartate; 5-Methylthio-D-ribose; N-Formylmethionine; 3-Phosphonooxypyruvate; S-Inosyl-L-homocysteine; S-Ribosyl-L-homocysteine; S-Methyl-5-thio-D-ribose 1-phosphate; S-Methyl-5-thio-D-ribulose 1-phosphate; Nicotianamine; Aminoacyl-L-methionine; S-Glutathionyl-L-cysteine; 3-Sulfinylpyruvate; 3-Sulfopyruvate; 3-Mercaptolactate; S-Sulfo-L-cysteine; Ethylene; 3-(Methylthio)propanoate; Sulfur dioxide; 1-Deoxy-D-xylulose 5-phosphate; HSO3-; (S)-3-Sulfolactate; (2R)-3-Sulfolactate; 1,2-Dihydroxy-5-(methylthio)pent-1-en-3-one; 2,3-Diketo-5-methylthiopentyl-1-phosphate; 2-Hydroxy-3-keto-5-methylthiopentenyl-1-phosphate; N-Acyl-L-homoserine lactone; 5'-S-Methyl-5'-thioinosine; gamma-L-Glutamyl-L-2-aminobutyrate; Ophthalmate; S-Methyl-1-thio-D-xylulose 5-phosphate

This pathway is Cysteine and methionine metabolism - Thalassoporum mexicanum.
KEGG pathway pseu00270
Class: Metabolism > Amino acid metabolism

Cysteine and methionine are sulfur-containing amino acids. Cysteine is synthesized from serine through different pathways in different organism groups. In bacteria and plants, cysteine is converted from serine (via acetylserine) by transfer of hydrogen sulfide. In animals, methionine-derived homocysteine is used as sulfur source and its condensation product with serine (cystathionine) is converted to cysteine. Cysteine is metabolized to pyruvate in multiple routes. Methionine is an essential amino acid, which animals cannot synthesize. In bacteria and plants, methionine is synthesized from aspartate. S-Adenosylmethionine (SAM), synthesized from methionine and ATP, is a methyl group donor in many important transfer reactions including DNA methylation for regulation of gene expression. SAM may also be used to regenerate methionine in the methionine salvage pathway.

Modules complete in this genome:
  Cysteine biosynthesis, serine => cysteine (M00021)

Related pathways:
  Glycolysis / Gluconeogenesis; Alanine, aspartate and glutamate metabolism; Glycine, serine and threonine metabolism; Valine, leucine and isoleucine biosynthesis; Taurine and hypotaurine metabolism; Glutathione metabolism; Pyruvate metabolism; Propanoate metabolism; Pantothenate and CoA biosynthesis; Terpenoid backbone biosynthesis; Sulfur metabolism
